Butanoate metabolism in Brevibacillus borstelensis AK1

Class: Lipid metabolism. Proteins placed by automatic annotation (unreviewed entries).

Other members. Genes: I532_11969 (M8D7Y0)
